Glyoxylate and dicarboxylate metabolism in unclassified Clostridiales 6 (metagenomic species pangenome msp_1078)
Subsystem of Gut microbiome atlas model msp_1078, a genome-scale metabolic model of unclassified Clostridiales 6 (metagenomic species pangenome msp_1078). It holds 8 reactions.
The model file names no subsystems; reactions are grouped by the subsystem or pathway that their identifiers have in BiGG, VMH, KEGG or MetaCyc, so a group may be only a fragment of its pathway.

- 4-Hydroxy-2-oxoglutarate → Pyruvate + Glyoxalate in the cytosol. 4-Hydroxy-2-oxoglutarate glyoxylate-lyase (EC 4.1.3.16, 4.1.1.3, 4.1.2.14), no gene assigned.
- NADH + Glyoxalate + H+ → NAD + Glycolate in the cytosol. Glycolate:NAD+ oxidoreductase (EC 1.1.1.26, 1.1.1.29), no gene assigned.
- O2 + Glycolate → H2O2 + Glyoxalate in the cytosol. (S)-2-Hydroxy-acid:oxygen 2-oxidoreductase (EC 1.1.3.15), no gene assigned.
- NAD + Formate → NADH + CO2 in the cytosol. Formate:NAD+ oxidoreductase (EC 1.2.1.2), no gene assigned.
- H2O + NAD + Glycolaldehyde → NADH + 2 H+ + Glycolate in the cytosol. glycolaldehyde:NAD+ oxidoreductase (EC 1.2.1.21), no gene assigned.
- H2O + 2-Phosphoglycolate → Phosphate + H+ + Glycolate in the cytosol. 2-Phosphoglycolate phosphohydrolase (EC 3.1.3.18), no gene assigned.
- NADPH + H+ + Acetoacetyl-CoA → NADP + (R)-3-Hydroxybutanoyl-CoA in the cytosol. (R)-3-Hydroxybutanoyl-CoA:NADP+ oxidoreductase (EC 1.1.1.36), no gene assigned.
- (R)-3-Hydroxybutanoyl-CoA ⇌ H2O + Crotonyl-CoA in the cytosol. (3R)-3-Hydroxybutanoyl-CoA hydro-lyase (EC 4.2.1.55), no gene assigned.